Coenzyme A biosynthesis in Flavobacterium enshiense DK69

Class: Cofactor biosynthesis. Proteins placed by automatic annotation (unreviewed entries).

Sub-pathway: CoA from (R)-pantothenate
Step 1 of 5: pantothenate kinase (EC 2.7.1.33). Genes: coaX (Q767_12680, A0A0A2MUL4)
  (R)-pantothenate + ATP = (R)-4'-phosphopantothenate + ADP + H(+) [RHEA:16373]
Step 3 of 5: phosphopantothenoylcysteine decarboxylase (EC 4.1.1.36); phosphopantothenate--cysteine ligase (CTP) (EC 6.3.2.5). Genes: coaBC (Q767_08615, V6S7R9)
  N-[(R)-4-phosphopantothenoyl]-L-cysteine + H(+) = (R)-4'-phosphopantetheine + CO2 [RHEA:16793]
  (R)-4'-phosphopantothenate + L-cysteine + CTP = N-[(R)-4-phosphopantothenoyl]-L-cysteine + CMP + diphosphate + H(+) [RHEA:19397]
Step 4 of 5: pantetheine-phosphate adenylyltransferase (EC 2.7.7.3). Genes: coaD (Q767_14985, V6SG78)
  (R)-4'-phosphopantetheine + ATP + H(+) = 3'-dephospho-CoA + diphosphate [RHEA:19801]
Step 5 of 5: dephospho-CoA kinase (EC 2.7.1.24). Genes: coaE (Q767_08660, V6S189)
  3'-dephospho-CoA + ATP = ADP + CoA + H(+) [RHEA:18245]
